Pathway: Pantothenate and CoA biosynthesis - Mycolicibacterium pallens
KEGG pathway mpae00770
Organism: Mycolicibacterium pallens (Prokaryotes > Bacteria > Actinomycetota > Mycolicibacterium)
The steps and any description are KEGG's general ones. This genome's genes are matched to them by orthology.
Class: Metabolism > Metabolism of cofactors and vitamins

[Pantothenate biosynthesis, valine/L-aspartate => pantothenate (module M00119, complete in this genome)]
1) L-Valine <=> 3-Methyl-2-oxobutanoic acid. L-Valine + 2-Oxoglutarate <=> 3-Methyl-2-oxobutanoic acid + L-Glutamate (R01214, EC 2.6.1.42). Catalysed by branched-chain amino acid aminotransferase: K0O64_18260.
2) 3-Methyl-2-oxobutanoic acid => 2-Dehydropantoate. 5,10-Methylenetetrahydrofolate + 3-Methyl-2-oxobutanoic acid + H2O <=> Tetrahydrofolate + 2-Dehydropantoate (R01226, EC 2.1.2.11). Catalysed by 3-methyl-2-oxobutanoate hydroxymethyltransferase: panB (K0O64_18375), K0O64_27745.
3) 2-Dehydropantoate <=> (R)-Pantoate. (R)-Pantoate + NADP+ <=> 2-Dehydropantoate + NADPH + H+ (R02472, EC 1.1.1.169). Catalysed by 2-dehydropantoate 2-reductase: K0O64_12590, K0O64_27300.
4) New starting compound: L-Aspartate => beta-Alanine. L-Aspartate <=> beta-Alanine + CO2 (R00489, EC 4.1.1.11). Catalysed by aspartate 1-decarboxylase: K0O64_26260.
5) (R)-Pantoate + beta-Alanine => Pantothenate. ATP + (R)-Pantoate + beta-Alanine <=> AMP + Diphosphate + Pantothenate (R02473, EC 6.3.2.1). Catalysed by pantoate--beta-alanine ligase: panC (K0O64_26265).

[Coenzyme A biosynthesis, pantothenate => CoA (module M00120, complete in this genome)]
1) Pantothenate => D-4'-Phosphopantothenate. ATP + Pantothenate <=> ADP + D-4'-Phosphopantothenate (R03018, EC 2.7.1.33). Catalysed by type I pantothenate kinase: coaA (K0O64_05915); type III pantothenate kinase: K0O64_26255.
2) D-4'-Phosphopantothenate => (R)-4'-Phosphopantothenoyl-L-cysteine. CTP + D-4'-Phosphopantothenate + L-Cysteine <=> CMP + Diphosphate + (R)-4'-Phosphopantothenoyl-L-cysteine (R04231, EC 6.3.2.5). Catalysed by phosphopantothenoylcysteine decarboxylase / phosphopantothenate---cysteine ligase: coaBC (K0O64_13010).
3) (R)-4'-Phosphopantothenoyl-L-cysteine => Pantetheine 4'-phosphate. (R)-4'-Phosphopantothenoyl-L-cysteine <=> Pantetheine 4'-phosphate + CO2 (R03269, EC 4.1.1.36). Catalysed by phosphopantothenoylcysteine decarboxylase / phosphopantothenate---cysteine ligase: coaBC.
4) Pantetheine 4'-phosphate <=> Dephospho-CoA. ATP + Pantetheine 4'-phosphate <=> Diphosphate + Dephospho-CoA (R03035, EC 2.7.7.3). Catalysed by pantetheine-phosphate adenylyltransferase: coaD (K0O64_10255).
5) Dephospho-CoA => CoA. ATP + Dephospho-CoA <=> ADP + CoA (R00130, EC 2.7.1.24). Catalysed by dephospho-CoA kinase: coaE (K0O64_17450).

[Further reactions]
3-Aminopropanal => beta-Alanine. 3-Aminopropanal + NAD+ + H2O <=> beta-Alanine + NADH + H+ (R00904, EC 1.2.1.3). Catalysed by aldehyde dehydrogenase (NAD+): K0O64_00945, K0O64_01495, K0O64_14605, K0O64_16015, K0O64_16500, K0O64_18520, K0O64_21415, K0O64_21680, K0O64_23320, K0O64_24650, K0O64_25420.
Pantetheine 4'-phosphate <=> Dephospho-CoA. Dephospho-CoA + H2O <=> Pantetheine 4'-phosphate + AMP (R03036, EC 3.6.1.9). Catalysed by nucleoside triphosphate diphosphatase: K0O64_23145.
CoA + Apo-[acyl-carrier protein] => Acyl-carrier protein + Adenosine 3',5'-bisphosphate. CoA + Apo-[acyl-carrier protein] <=> Adenosine 3',5'-bisphosphate + Acyl-carrier protein (R01625, EC 2.7.8.7). Catalysed by holo-[acyl-carrier protein] synthase: K0O64_20775; enterobactin synthetase component D / holo-[acyl-carrier protein] synthase: K0O64_11070.
Acyl-carrier protein => Pantetheine 4'-phosphate + Apo-[acyl-carrier protein]. Acyl-carrier protein + H2O <=> Pantetheine 4'-phosphate + Apo-[acyl-carrier protein] (R01623, EC 3.1.4.14). Catalysed by [acyl-carrier-protein] phosphodiesterase: K0O64_11065.
Pyruvate => (S)-2-Acetolactate. (S)-2-Acetolactate + CO2 <=> 2 Pyruvate (R00226, EC 2.2.1.6). Catalysed by acetolactate synthase I/II/III large subunit: K0O64_05345, K0O64_10020, K0O64_25725; acetolactate synthase I/III small subunit: ilvN (K0O64_10025).
(S)-2-Acetolactate => (R)-2,3-Dihydroxy-3-methylbutanoate. (R)-2,3-Dihydroxy-3-methylbutanoate + NADP+ <=> (S)-2-Acetolactate + NADPH + H+ (R04439, EC 1.1.1.86). Catalysed by ketol-acid reductoisomerase: ilvC (K0O64_10030).
(R)-2,3-Dihydroxy-3-methylbutanoate => 3-Methyl-2-oxobutanoic acid. (R)-2,3-Dihydroxy-3-methylbutanoate <=> 3-Methyl-2-oxobutanoic acid + H2O (R04441, EC 4.2.1.9). Catalysed by dihydroxy-acid dehydratase: ilvD (K0O64_01215).
Pantetheine => Pantetheine 4'-phosphate. ATP + Pantetheine <=> ADP + Pantetheine 4'-phosphate (R02971, EC 2.7.1.33). Catalysed by type I pantothenate kinase: coaA; type III pantothenate kinase: K0O64_26255.
N-((R)-Pantothenoyl)-L-cysteine => (R)-4'-Phosphopantothenoyl-L-cysteine. ATP + N-((R)-Pantothenoyl)-L-cysteine <=> ADP + (R)-4'-Phosphopantothenoyl-L-cysteine (R04391, EC 2.7.1.33). Catalysed by type I pantothenate kinase: coaA; type III pantothenate kinase: K0O64_26255.

[Modules complete in this genome]
Valine/isoleucine biosynthesis, pyruvate => valine / 2-oxobutanoate => isoleucine (M00019)
Pantothenate biosynthesis, valine/L-aspartate => pantothenate (M00119)
Coenzyme A biosynthesis, pantothenate => CoA (M00120)
